L-proline biosynthesis III in Desmarestia herbacea
Subsystem of 16bestgem Desmarestia herbacea MALE, a genome-scale metabolic model of Desmarestia herbacea. It holds 3 reactions and 5 genes.

reaction | equation | compartment | EC | gene rule | PMID
Ornithine--oxo-glutarate aminotransferase | L-ornithine + 2-oxoglutarate <-> L-glutamate + L-glutamate-5-semialdehyde | cytosol | - | (D_herbacea_M_contig40_10298_1) or (D_herbacea_M_contig133_2108_1) | -
L-glutamate 5-semialdehyde dehydratase (spontaneous) | H+ + H2O + (S)-1-pyrroline-5-carboxylate <-> L-glutamate-5-semialdehyde | cytosol | - | - | -
L-Proline:NAD+ 5-oxidoreductase | (S)-1-pyrroline-5-carboxylate + NAD(P)H + 2 H+ -> L-proline + NAD(P)+ | cytosol | - | (D_herbacea_M_contig43_10745_1) or (D_herbacea_M_contig314_8470_1) or (D_herbacea_M_contig43_10744_1) | -